Glycerophospholipid metabolism in Ruminococcus champanellensis 18P13
Subsystem of AGORA2 Ruminococcus champanellensis 18P13, a genome-scale metabolic model of Ruminococcus champanellensis 18P13, version 2.01. It holds 120 reactions and 16 genes.

- 14-methyl-hexa-decanoyl-ACP + CoA <=> acyl carrier protein + fa12coa,Anteiso-C17:0 CoA Anteisoheptadecanoyl-CoA in the cytosol. 14-methyl-hexa-decanoyl-ACP[acyl-carrier-protein] transferase (EC 2.3.1.180), encoded by 213810.4.peg.2080 or 213810.4.peg.2251.
- 2-methylbutanoyl-CoA(4-) + acyl carrier protein <=> 2-methylbutanoyl-ACP,2-methylbutyryl-ACP + CoA in the cytosol. 2-methylbutanoyl-CoA[acyl-carrier-protein] transferase (EC 2.3.1.180), encoded by 213810.4.peg.2080 or 213810.4.peg.2251.
- 12-methyl-tetra-decanoyl-ACP + CoA <=> acyl carrier protein + fa4coa,Anteiso-C15:0 CoA Anteisopentadecanoyl-CoA in the cytosol. 12-methyl-tetra-decanoyl-ACP[acyl-carrier-protein] transferase (EC 2.3.1.180), encoded by 213810.4.peg.2080 or 213810.4.peg.2251.
- acyl carrier protein + isobutyryl-CoA(4-) <=> 2-methylpropionyl-ACP,isobutyryl-ACP + CoA in the cytosol. 2-methylpropionyl-CoA[acyl-carrier-protein] transferase (EC 2.3.1.180), encoded by 213810.4.peg.2080 or 213810.4.peg.2251.
- 14-methyl-pentadecanoyl-ACP + CoA <=> acyl carrier protein + fa6coa,Iso-C16:0 CoA Isohexadecanoyl-CoA in the cytosol. 14-methyl-pentadecanoyl-ACP[acyl-carrier-protein] transferase (EC 2.3.1.180), encoded by 213810.4.peg.2080 or 213810.4.peg.2251.
- 15-methyl-hexa-decanoyl-ACP + CoA <=> acyl carrier protein + fa11coa, Iso-C17:0 CoA Isoheptadecanoyl-CoA in the cytosol. 15-methyl-hexa-decanoyl-ACP[acyl-carrier-protein] transferase (EC 2.3.1.180), encoded by 213810.4.peg.2080 or 213810.4.peg.2251.
- 13-methyl-tetra-decanoyl-ACP + CoA <=> acyl carrier protein + fa3coa,Iso-C15:0 CoA Isopentadecanoyl-CoA in the cytosol. 13-methyl-tetra-decanoyl-ACP[acyl-carrier-protein] transferase (EC 2.3.1.180), encoded by 213810.4.peg.2080 or 213810.4.peg.2251.
- 12-methyl-tridecanoyl-ACP + CoA <=> acyl carrier protein + fa1coa,Iso-C14:0 CoA Isotetradecanoyl-CoA in the cytosol. 12-methyl-tridecanoyl-ACP[acyl-carrier-protein] transferase (EC 2.3.1.180), encoded by 213810.4.peg.2080 or 213810.4.peg.2251.
- acyl carrier protein + Isovaleryl-CoA <=> 3-methylbutanoyl-ACP,isovaleryl-ACP + CoA in the cytosol. 3-methylbutanoyl-CoA[acyl-carrier-protein] transferase (EC 2.3.1.180), encoded by 213810.4.peg.2080 or 213810.4.peg.2251.
- CoA + Palmitoyl-ACP (n-C16:0ACP) <=> acyl carrier protein + Palmitoyl-CoA (n-C16:0CoA) in the cytosol. hexadecanoyl-ACP[acyl-carrier-protein] transferase (EC 2.3.1.180), encoded by 213810.4.peg.2080 or 213810.4.peg.2251.
- CoA + Octadecanoyl-ACP (n-C18:0ACP) <=> acyl carrier protein + Stearoyl-CoA (n-C18:0CoA) in the cytosol. stearyl-ACP[acyl-carrier-protein] transferase (EC 2.3.1.180), encoded by 213810.4.peg.2080 or 213810.4.peg.2251.
- CoA + Myristoyl-ACP (n-C14:0ACP) <=> acyl carrier protein + Tetradecanoyl-CoA (n-C14:0CoA) in the cytosol. tetradecanoyl-ACP[acyl-carrier-protein] transferase (EC 2.3.1.180), encoded by 213810.4.peg.2080 or 213810.4.peg.2251.
- 1-tetradecanoyl-sn-glycerol 3-phosphate + Tetradecanoyl-CoA (n-C14:0CoA) => CoA + 1,2-ditetradecanoyl-sn-glycerol 3-phosphate in the cytosol. myristoyl-1-acylglycerol-3-phosphate O-acyltransferase (EC 2.3.1.51), encoded by 213810.4.peg.1046 or 213810.4.peg.2099.
- CTP + H+ + 1,2-ditetradecanoyl-sn-glycerol 3-phosphate => CDP-1,2-ditetradecanoylglycerol + Diphosphate in the cytosol. CDP-diacylglycerol synthetase (n-C14:0) (EC 2.7.7.41), encoded by 213810.4.peg.1861.
- CDP-1,2-ditetradecanoylglycerol + Glycerol 3-phosphate => CMP + H+ + Phosphatidylglycerophosphate (ditetradecanoyl, n-C14:0) in the cytosol. Phosphatidylglycerol synthase (n-C14:0) (EC 2.7.8.5), encoded by 213810.4.peg.280.
- H2O + Phosphatidylglycerophosphate (ditetradecanoyl, n-C14:0) => Phosphatidylglycerol (ditetradecanoyl, n-C14:0) + phosphate in the cytosol. phosphatidylglycerol phosphate phosphatase (n-C14:0) (EC 3.1.3.27), encoded by 213810.4.peg.1578.
- 2 Phosphatidylglycerol (ditetradecanoyl, n-C14:0) <=> cardiolipin (tetratetradecanoyl, n-C14:0) + Glycerol in the cytosol. myristoyl-cardiolipin synthase (EC 2.7.8.-), encoded by 213810.4.peg.1978.
- 2 Phosphatidylglycerol (dihexadecanoyl, n-C16:0) <=> cardiolipin (tetrahexadecanoyl, n-C16:0) + Glycerol in the cytosol. palmitoyl-cardiolipin synthase (EC 2.7.8.-), encoded by 213810.4.peg.1978.
- 2 Phosphatidylglycerol (dioctadecanoyl, n-C18:0) <=> cardiolipin (tetraoctadecanoyl, n-C18:0) + Glycerol in the cytosol. stearoyl-cardiolipin synthase (EC 2.7.8.-), encoded by 213810.4.peg.1978.
- 2 Phosphatidylglycerol (12-methyl-tetradecanoyl, anteiso-C15) <=> cardiolipin (12-methyl-tetradecanoyl, anteiso-C15) + Glycerol in the cytosol. anteisopentadecanoyl-cardiolipin synthase (EC 2.7.8.-), encoded by 213810.4.peg.1978.
- 2 Phosphatidylglycerol (14-methyl-hexadecanoyl, anteiso-C17) <=> cardiolipin (14-methyl-hexadecanoyl, anteiso-C17) + Glycerol in the cytosol. anteisoheptadecanoyl-cardiolipin synthase (EC 2.7.8.-), encoded by 213810.4.peg.1978.
- 2 Phosphatidylglycerol (12-methyltridecanoyl, iso-C14) <=> cardiolipin (12-methyl-tridecanoyl, iso-C14) + Glycerol in the cytosol. isotetradecanoyl-cardiolipin synthase (EC 2.7.8.-), encoded by 213810.4.peg.1978.
- 2 Phosphatidylglycerol (13-methyltetradecanoyl, iso-C15) <=> cardiolipin (13-methyl-tetradecanoyl, iso-C15) + Glycerol in the cytosol. isopentadecanoyl-cardiolipin synthase (EC 2.7.8.-), encoded by 213810.4.peg.1978.
- 2 Phosphatidylglycerol (14-methylpentadecanoyl, iso-C16) <=> cardiolipin (14-methyl-pentadecanoyl, iso-C16) + Glycerol in the cytosol. isohexadecanoyl-cardiolipin synthase (EC 2.7.8.-), encoded by 213810.4.peg.1978.
- 2 Phosphatidylglycerol (15-methyl-hexadecanoyl, iso-C17) <=> cardiolipin (15-methyl-hexadecanoyl, iso-C17) + Glycerol in the cytosol. isoheptadecanoyl-cardiolipin synthase (EC 2.7.8.-), encoded by 213810.4.peg.1978.
- CDP-1,2-ditetradecanoylglycerol + L-serine => CMP + H+ + phosphatidylserine (ditetradecanoyl, n-C14:0) in the cytosol. Phosphatidylserine syntase (n-C14:0) (EC 2.7.8.8), encoded by 213810.4.peg.76.
- H+ + phosphatidylserine (ditetradecanoyl, n-C14:0) => CO2 + phosphatidylethanolamine (ditetradecanoyl, n-C14:0) in the cytosol. Phosphatidylserine decarboxylase (n-C14:0) (EC 4.1.1.65), encoded by 213810.4.peg.75.
- 1-octadecanoyl-sn-glycerol 3-phosphate + Stearoyl-CoA (n-C18:0CoA) => CoA + 1,2-dioctadecanoyl-sn-glycerol 3-phosphate in the cytosol. stearoyl-1-acylglycerol-3-phosphate O-acyltransferase (EC 2.3.1.51), encoded by 213810.4.peg.1046 or 213810.4.peg.2099.
- CTP + H+ + 1,2-dioctadecanoyl-sn-glycerol 3-phosphate => CDP-1,2-dioctadecanoylglycerol + Diphosphate in the cytosol. CDP-diacylglycerol synthetase (n-C18:0) (EC 2.7.7.41), encoded by 213810.4.peg.1861.
- CDP-1,2-dioctadecanoylglycerol + Glycerol 3-phosphate => CMP + H+ + Phosphatidylglycerophosphate (dioctadecanoyl, n-C18:0) in the cytosol. Phosphatidylglycerol synthase (n-C18:0) (EC 2.7.8.5), encoded by 213810.4.peg.280.
- H2O + Phosphatidylglycerophosphate (dioctadecanoyl, n-C18:0) => Phosphatidylglycerol (dioctadecanoyl, n-C18:0) + phosphate in the cytosol. phosphatidylglycerol phosphate phosphatase (n-C18:0) (EC 3.1.3.27), encoded by 213810.4.peg.1578.
- CDP-1,2-dioctadecanoylglycerol + L-serine => CMP + H+ + phosphatidylserine (dioctadecanoyl, n-C18:0) in the cytosol. Phosphatidylserine syntase (n-C18:0) (EC 2.7.8.8), encoded by 213810.4.peg.76.
- H+ + phosphatidylserine (dioctadecanoyl, n-C18:0) => CO2 + phosphatidylethanolamine (dioctadecanoyl, n-C18:0) in the cytosol. Phosphatidylserine decarboxylase (n-C18:0) (EC 4.1.1.65), encoded by 213810.4.peg.75.
- 1-hexadecanoyl-sn-glycerol 3-phosphate + Palmitoyl-CoA (n-C16:0CoA) => CoA + 1,2-dihexadecanoyl-sn-glycerol 3-phosphate in the cytosol. palmitoyl-1-acylglycerol-3-phosphate O-acyltransferase (EC 2.3.1.51), encoded by 213810.4.peg.1046 or 213810.4.peg.2099.
- CTP + H+ + 1,2-dihexadecanoyl-sn-glycerol 3-phosphate => CDP-1,2-dihexadecanoylglycerol + Diphosphate in the cytosol. CDP-diacylglycerol synthetase (n-C16:0) (EC 2.7.7.41), encoded by 213810.4.peg.1861.
- CDP-1,2-dihexadecanoylglycerol + Glycerol 3-phosphate => CMP + H+ + Phosphatidylglycerophosphate (dihexadecanoyl, n-C16:0) in the cytosol. Phosphatidylglycerol synthase (n-C16:0) (EC 2.7.8.5), encoded by 213810.4.peg.280.
- H2O + Phosphatidylglycerophosphate (dihexadecanoyl, n-C16:0) => Phosphatidylglycerol (dihexadecanoyl, n-C16:0) + phosphate in the cytosol. phosphatidylglycerol phosphate phosphatase (n-C16:0) (EC 3.1.3.27), encoded by 213810.4.peg.1578.
- CDP-1,2-dihexadecanoylglycerol + L-serine => CMP + H+ + phosphatidylserine (dihexadecanoyl, n-C16:0) in the cytosol. Phosphatidylserine syntase (n-C16:0) (EC 2.7.8.8), encoded by 213810.4.peg.76.
- H+ + phosphatidylserine (dihexadecanoyl, n-C16:0) => CO2 + phosphatidylethanolamine (dihexadecanoyl, n-C16:0) in the cytosol. Phosphatidylserine decarboxylase (n-C16:0) (EC 4.1.1.65), encoded by 213810.4.peg.75.
- 1-isotetradecanoyl-sn-glycerol 3-phosphate (12-methyl-tridecanoyl, iso-C14) + fa1coa,Iso-C14:0 CoA Isotetradecanoyl-CoA => CoA + H+ + 1,2-diisotetradecanoyl-sn-glycerol 3-phosphate (12-methyl-tridecanoyl, iso-C14) in the cytosol. isotetradecanoyl-1-acylglycerol-3-phosphate O-acyltransferase (EC 2.3.1.51), encoded by 213810.4.peg.1046 or 213810.4.peg.2099.
- CTP + H+ + 1,2-diisotetradecanoyl-sn-glycerol 3-phosphate (12-methyl-tridecanoyl, iso-C14) => CDP-1,2-diisotetradecanoylglycerol (12-methyl-tridecanoyl, iso-C14) + Diphosphate in the cytosol. isotetradecanoyl-phosphatidate cytidylyltransferase (EC 2.7.7.41), encoded by 213810.4.peg.1861.
- CDP-1,2-diisotetradecanoylglycerol (12-methyl-tridecanoyl, iso-C14) + Glycerol 3-phosphate => CMP + H+ + Phosphatidylglycerophosphate (12-methyltridecanoyl, iso-C14) in the cytosol. isotetradecanoyl-CDPdiacylglycerolsn-glycerol-3-phosphate 3-phosphatidyltransferase (EC 2.7.8.5), encoded by 213810.4.peg.280.
- H2O + Phosphatidylglycerophosphate (12-methyltridecanoyl, iso-C14) => Phosphatidylglycerol (12-methyltridecanoyl, iso-C14) + phosphate in the cytosol. isotetradecanoyl-Phosphatidylglycerophosphate phosphohydrolase (EC 3.1.3.27), encoded by 213810.4.peg.1578.
- CDP-1,2-diisotetradecanoylglycerol (12-methyl-tridecanoyl, iso-C14) + L-serine => CMP + H+ + Phosphatidylserine (12-methyl-tridecanoyl, iso-C14) in the cytosol. isotetradecanoyl-CDPdiacylglycerol-serine O-phosphatidyltransferase (EC 2.7.8.8), encoded by 213810.4.peg.76.
- H+ + Phosphatidylserine (12-methyl-tridecanoyl, iso-C14) => CO2 + Phosphatidylethanolamine (12-methyl-tridecanoyl, iso-C14) in the cytosol. isotetradecanoyl-phosphatidylserine decarboxylase (EC 4.1.1.65), encoded by 213810.4.peg.75.
- Glycerol 3-phosphate + H+ + fa1coa,Iso-C14:0 CoA Isotetradecanoyl-CoA => 1-isotetradecanoyl-sn-glycerol 3-phosphate (12-methyl-tridecanoyl, iso-C14) + CoA in the cytosol. isotetradecanoyl-glycerol-3-phosphate O-acyltransferase (EC 2.3.1.15), encoded by 213810.4.peg.1188 and 213810.4.peg.381.
- 1-isopentadecanoyl-sn-glycerol 3-phosphate (13-methyl-tetradecanoyl, iso-C15) + fa3coa,Iso-C15:0 CoA Isopentadecanoyl-CoA => CoA + H+ + 1,2-diisopentadecanoyl-sn-glycerol 3-phosphate (13-methyl-tetradecanoyl, iso-C15) in the cytosol. isopentadecanoyl-1-acylglycerol-3-phosphate O-acyltransferase (EC 2.3.1.51), encoded by 213810.4.peg.1046 or 213810.4.peg.2099.
- CTP + H+ + 1,2-diisopentadecanoyl-sn-glycerol 3-phosphate (13-methyl-tetradecanoyl, iso-C15) => CDP-1,2-diisopentadecanoylglycerol (13-methyl-tetradecanoyl, iso-C15) + Diphosphate in the cytosol. isopentadecanoyl-phosphatidate cytidylyltransferase (EC 2.7.7.41), encoded by 213810.4.peg.1861.
- CDP-1,2-diisopentadecanoylglycerol (13-methyl-tetradecanoyl, iso-C15) + Glycerol 3-phosphate => CMP + H+ + Phosphatidylglycerophosphate (13-methyltetradecanoyl, iso-C15) in the cytosol. isopentadecanoyl-CDPdiacylglycerolsn-glycerol-3-phosphate 3-phosphatidyltransferase (EC 2.7.8.5), encoded by 213810.4.peg.280.
- H2O + Phosphatidylglycerophosphate (13-methyltetradecanoyl, iso-C15) => Phosphatidylglycerol (13-methyltetradecanoyl, iso-C15) + phosphate in the cytosol. isopentadecanoyl-Phosphatidylglycerophosphate phosphohydrolase (EC 3.1.3.27), encoded by 213810.4.peg.1578.
- CDP-1,2-diisopentadecanoylglycerol (13-methyl-tetradecanoyl, iso-C15) + L-serine => CMP + H+ + Phosphatidylserine (13-methyl-tetradecanoyl, iso-C15) in the cytosol. isopentadecanoyl-CDPdiacylglycerol-serine O-phosphatidyltransferase (EC 2.7.8.8), encoded by 213810.4.peg.76.
- H+ + Phosphatidylserine (13-methyl-tetradecanoyl, iso-C15) => CO2 + Phosphatidylethanolamine (13-methyl-tetradecanoyl, iso-C15) in the cytosol. isopentadecanoyl-phosphatidylserine decarboxylase (EC 4.1.1.65), encoded by 213810.4.peg.75.
- Glycerol 3-phosphate + H+ + fa3coa,Iso-C15:0 CoA Isopentadecanoyl-CoA => 1-isopentadecanoyl-sn-glycerol 3-phosphate (13-methyl-tetradecanoyl, iso-C15) + CoA in the cytosol. isopentadecanoyl-glycerol-3-phosphate O-acyltransferase (EC 2.3.1.15), encoded by 213810.4.peg.1188 and 213810.4.peg.381.
- 1-isoheptadecanoyl-sn-glycerol 3-phosphate (15-methyl-hexadecanoyl, iso-C17) + fa11coa, Iso-C17:0 CoA Isoheptadecanoyl-CoA => CoA + 1,2-diisoheptadecanoyl-sn-glycerol 3-phosphate (15-methyl-hexadecanoyl, iso-C17) in the cytosol. isoheptadecanoyl-1-acylglycerol-3-phosphate O-acyltransferase (EC 2.3.1.51), encoded by 213810.4.peg.1046 or 213810.4.peg.2099.
- CTP + H+ + 1,2-diisoheptadecanoyl-sn-glycerol 3-phosphate (15-methyl-hexadecanoyl, iso-C17) => CDP-1,2-diisoheptadecanoylglycerol (15-methyl-hexadecanoyl, iso-C17) + Diphosphate in the cytosol. isoheptadecanoyl-phosphatidate cytidylyltransferase (EC 2.7.7.41), encoded by 213810.4.peg.1861.
- CDP-1,2-diisoheptadecanoylglycerol (15-methyl-hexadecanoyl, iso-C17) + Glycerol 3-phosphate => CMP + H+ + Phosphatidylglycerophosphate (15-methyl-hexadecanoyl, iso-C17) in the cytosol. isoheptadecanoyl-CDPdiacylglycerolsn-glycerol-3-phosphate 3-phosphatidyltransferase (EC 2.7.8.5), encoded by 213810.4.peg.280.
- H2O + Phosphatidylglycerophosphate (15-methyl-hexadecanoyl, iso-C17) => Phosphatidylglycerol (15-methyl-hexadecanoyl, iso-C17) + phosphate in the cytosol. isoheptadecanoyl-Phosphatidylglycerophosphate phosphohydrolase (EC 3.1.3.27), encoded by 213810.4.peg.1578.
- CDP-1,2-diisoheptadecanoylglycerol (15-methyl-hexadecanoyl, iso-C17) + L-serine => CMP + H+ + Phosphatidylserine (15-methyl-hexadecanoyl, iso-C17) in the cytosol. isoheptadecanoyl-CDPdiacylglycerol-serine O-phosphatidyltransferase (EC 2.7.8.8), encoded by 213810.4.peg.76.
- H+ + Phosphatidylserine (15-methyl-hexadecanoyl, iso-C17) => CO2 + Phosphatidylethanolamine (15-methyl-hexadecanoyl, iso-C17) in the cytosol. isoheptadecanoyl-phosphatidylserine decarboxylase (EC 4.1.1.65), encoded by 213810.4.peg.75.
- Glycerol 3-phosphate + fa11coa, Iso-C17:0 CoA Isoheptadecanoyl-CoA => 1-isoheptadecanoyl-sn-glycerol 3-phosphate (15-methyl-hexadecanoyl, iso-C17) + CoA in the cytosol. isoheptadecanoyl-glycerol-3-phosphate O-acyltransferase (EC 2.3.1.15), encoded by 213810.4.peg.1188 and 213810.4.peg.381.
- 1-isohexadecanoyl-sn-glycerol 3-phosphate (14-methyl-pentadecanoyl, iso-C16) + fa6coa,Iso-C16:0 CoA Isohexadecanoyl-CoA => CoA + H+ + 1,2-diisohexadecanoyl-sn-glycerol 3-phosphate (14-methyl-pentadecanoyl, iso-C16) in the cytosol. isohexadecanoyl-1-acylglycerol-3-phosphate O-acyltransferase (EC 2.3.1.51), encoded by 213810.4.peg.1046 or 213810.4.peg.2099.
- CTP + H+ + 1,2-diisohexadecanoyl-sn-glycerol 3-phosphate (14-methyl-pentadecanoyl, iso-C16) => CDP-1,2-diisohexadecanoylglycerol (14-methyl-pentadecanoyl, iso-C16) + Diphosphate in the cytosol. isohexadecanoyl-phosphatidate cytidylyltransferase (EC 2.7.7.41), encoded by 213810.4.peg.1861.
- CDP-1,2-diisohexadecanoylglycerol (14-methyl-pentadecanoyl, iso-C16) + Glycerol 3-phosphate => CMP + H+ + Phosphatidylglycerophosphate (14-methylpentadecanoyl, iso-C16) in the cytosol. isohexadecanoyl-CDPdiacylglycerolsn-glycerol-3-phosphate 3-phosphatidyltransferase (EC 2.7.8.5), encoded by 213810.4.peg.280.
- H2O + Phosphatidylglycerophosphate (14-methylpentadecanoyl, iso-C16) => Phosphatidylglycerol (14-methylpentadecanoyl, iso-C16) + phosphate in the cytosol. isohexadecanoyl-Phosphatidylglycerophosphate phosphohydrolase (EC 3.1.3.27), encoded by 213810.4.peg.1578.
- CDP-1,2-diisohexadecanoylglycerol (14-methyl-pentadecanoyl, iso-C16) + L-serine => CMP + H+ + Phosphatidylserine (14-methyl-pentadecanoyl, iso-C16) in the cytosol. isohexadecanoyl-CDPdiacylglycerol-serine O-phosphatidyltransferase (EC 2.7.8.8), encoded by 213810.4.peg.76.
- H+ + Phosphatidylserine (14-methyl-pentadecanoyl, iso-C16) => CO2 + Phosphatidylethanolamine (14-methyl-pentadecanoyl, iso-C16) in the cytosol. isohexadecanoyl-phosphatidylserine decarboxylase (EC 4.1.1.65), encoded by 213810.4.peg.75.
- Glycerol 3-phosphate + H+ + fa6coa,Iso-C16:0 CoA Isohexadecanoyl-CoA => 1-isohexadecanoyl-sn-glycerol 3-phosphate (14-methyl-pentadecanoyl, iso-C16) + CoA in the cytosol. isohexadecanoyl-glycerol-3-phosphate O-acyltransferase (EC 2.3.1.15), encoded by 213810.4.peg.1188 and 213810.4.peg.381.
- 1-anteisopentadecanoyl-sn-glycerol 3-phosphate (12-methyl-tetradecanoyl, anteiso-C15) + fa4coa,Anteiso-C15:0 CoA Anteisopentadecanoyl-CoA => CoA + H+ + 1,2-dianteisopentadecanoyl-sn-glycerol 3-phosphate (12-methyl-tetradecanoyl, anteiso-C15) in the cytosol. anteisopentadecanoyl-1-acylglycerol-3-phosphate O-acyltransferase (EC 2.3.1.51), encoded by 213810.4.peg.1046 or 213810.4.peg.2099.
- CTP + H+ + 1,2-dianteisopentadecanoyl-sn-glycerol 3-phosphate (12-methyl-tetradecanoyl, anteiso-C15) => CDP-1,2-dianteisopentadecanoylglycerol (12-methyl-tetradecanoyl, anteiso-C15) + Diphosphate in the cytosol. anteisopentadecanoyl-phosphatidate cytidylyltransferase (EC 2.7.7.41), encoded by 213810.4.peg.1861.
- CDP-1,2-dianteisopentadecanoylglycerol (12-methyl-tetradecanoyl, anteiso-C15) + Glycerol 3-phosphate => CMP + H+ + Phosphatidylglycerophosphate (12-methyl-tetradecanoyl, anteiso-C15) in the cytosol. anteisopentadecanoyl-CDPdiacylglycerolsn-glycerol-3-phosphate 3-phosphatidyltransferase (EC 2.7.8.5), encoded by 213810.4.peg.280.
- H2O + Phosphatidylglycerophosphate (12-methyl-tetradecanoyl, anteiso-C15) => Phosphatidylglycerol (12-methyl-tetradecanoyl, anteiso-C15) + phosphate in the cytosol. anteisopentadecanoyl-Phosphatidylglycerophosphate phosphohydrolase (EC 3.1.3.27), encoded by 213810.4.peg.1578.
- CDP-1,2-dianteisopentadecanoylglycerol (12-methyl-tetradecanoyl, anteiso-C15) + L-serine => CMP + H+ + Phosphatidylserine (12-methyl-tetradecanoyl, anteiso-C15) in the cytosol. anteisopentadecanoyl-CDPdiacylglycerol-serine O-phosphatidyltransferase (EC 2.7.8.8), encoded by 213810.4.peg.76.
- H+ + Phosphatidylserine (12-methyl-tetradecanoyl, anteiso-C15) => CO2 + Phosphatidylethanolamine (12-methyl-tetradecanoyl, anteiso-C15) in the cytosol. anteisopentadecanoyl-phosphatidylserine decarboxylase (EC 4.1.1.65), encoded by 213810.4.peg.75.
- fa4coa,Anteiso-C15:0 CoA Anteisopentadecanoyl-CoA + Glycerol 3-phosphate + H+ => 1-anteisopentadecanoyl-sn-glycerol 3-phosphate (12-methyl-tetradecanoyl, anteiso-C15) + CoA in the cytosol. anteisopentadecanoyl-glycerol-3-phosphate O-acyltransferase (EC 2.3.1.15), encoded by 213810.4.peg.1188 and 213810.4.peg.381.
- 1-anteisoheptadecanoyl-sn-glycerol 3-phosphate (14-methyl-hexadecanoyl, anteiso-C17) + fa12coa,Anteiso-C17:0 CoA Anteisoheptadecanoyl-CoA => CoA + 1,2-dianteisoheptadecanoyl-sn-glycerol 3-phosphate (14-methyl-hexadecanoyl, anteiso-C17) in the cytosol. anteisoheptadecanoyl-1-acylglycerol-3-phosphate O-acyltransferase (EC 2.3.1.51), encoded by 213810.4.peg.1046 or 213810.4.peg.2099.
- CTP + H+ + 1,2-dianteisoheptadecanoyl-sn-glycerol 3-phosphate (14-methyl-hexadecanoyl, anteiso-C17) => CDP-1,2-dianteisoheptadecanoylglycerol (14-methyl-hexadecanoyl, anteiso-C17) + Diphosphate in the cytosol. anteisoheptadecanoyl-phosphatidate cytidylyltransferase (EC 2.7.7.41), encoded by 213810.4.peg.1861.
- CDP-1,2-dianteisoheptadecanoylglycerol (14-methyl-hexadecanoyl, anteiso-C17) + Glycerol 3-phosphate => CMP + H+ + Phosphatidylglycerophosphate (14-methyl-hexadecanoyl, anteiso-C17) in the cytosol. anteisoheptadecanoyl-CDPdiacylglycerolsn-glycerol-3-phosphate 3-phosphatidyltransferase (EC 2.7.8.5), encoded by 213810.4.peg.280.
- H2O + Phosphatidylglycerophosphate (14-methyl-hexadecanoyl, anteiso-C17) => Phosphatidylglycerol (14-methyl-hexadecanoyl, anteiso-C17) + phosphate in the cytosol. anteisoheptadecanoyl-Phosphatidylglycerophosphate phosphohydrolase (EC 3.1.3.27), encoded by 213810.4.peg.1578.
- CDP-1,2-dianteisoheptadecanoylglycerol (14-methyl-hexadecanoyl, anteiso-C17) + L-serine => CMP + H+ + Phosphatidylserine (14-methyl-hexadecanoyl, anteiso-C17) in the cytosol. anteisoheptadecanoyl-CDPdiacylglycerol-serine O-phosphatidyltransferase (EC 2.7.8.8), encoded by 213810.4.peg.76.
- H+ + Phosphatidylserine (14-methyl-hexadecanoyl, anteiso-C17) => CO2 + Phosphatidylethanolamine (14-methyl-hexadecanoyl, anteiso-C17) in the cytosol. anteisoheptadecanoyl-phosphatidylserine decarboxylase (EC 4.1.1.65), encoded by 213810.4.peg.75.
- fa12coa,Anteiso-C17:0 CoA Anteisoheptadecanoyl-CoA + Glycerol 3-phosphate => 1-anteisoheptadecanoyl-sn-glycerol 3-phosphate (14-methyl-hexadecanoyl, anteiso-C17) + CoA in the cytosol. anteisoheptadecanoyl-glycerol-3-phosphate O-acyltransferase (EC 2.3.1.15), encoded by 213810.4.peg.1188 and 213810.4.peg.381.
- ATP + CoA + Pimelate => AMP + Pimeloyl-CoA + Diphosphate in the cytosol. 6-carboxyhexanoate-CoA ligase (EC 6.2.1.14), no gene assigned.
- Dodecanoyl-ACP (n-C12:0ACP) + Glycerol 3-phosphate => 1-acyl-sn-glycerol 3-phosphate(2-) + acyl carrier protein in the cytosol. glycerol-3-phosphate acyltransferase (C12:0) (EC 2.3.1.15), encoded by 213810.4.peg.1188 and 213810.4.peg.381.
- 1-acyl-sn-glycerol 3-phosphate(2-) + Dodecanoyl-ACP (n-C12:0ACP) => acyl carrier protein + 1,2-didodecanoyl-sn-glycerol 3-phosphate in the cytosol. 1-tetradecanoyl-sn-glycerol 3-phosphate O-acyltransferase (n-C12:0) (EC 2.3.1.51), encoded by 213810.4.peg.1046 or 213810.4.peg.2099.
- CTP + H+ + 1,2-didodecanoyl-sn-glycerol 3-phosphate => CDP-1,2-didodecanoylglycerol + Diphosphate in the cytosol. CDP-diacylglycerol synthetase (n-C12:0) (EC 2.7.7.41), encoded by 213810.4.peg.1861.
- CDP-1,2-didodecanoylglycerol + Glycerol 3-phosphate => CMP + H+ + Phosphatidylglycerophosphate (didodecanoyl, n-C12:0) in the cytosol. Phosphatidylglycerol synthase (n-C12:0) (EC 2.7.8.5), encoded by 213810.4.peg.280.
- H2O + Phosphatidylglycerophosphate (didodecanoyl, n-C12:0) => Phosphatidylglycerol (didodecanoyl, n-C12:0) + phosphate in the cytosol. phosphatidylglycerol phosphate phosphatase (n-C14:0) (EC 3.1.3.27), encoded by 213810.4.peg.1578.
- CDP-1,2-didodecanoylglycerol + L-serine => CMP + H+ + phosphatidylserine (didodecanoyl, n-C12:0) in the cytosol. Phosphatidylserine syntase (n-C12:0) (EC 2.7.8.8), encoded by 213810.4.peg.76.
- H+ + phosphatidylserine (didodecanoyl, n-C12:0) => CO2 + phosphatidylethanolamine (didodecanoyl, n-C12:0) in the cytosol. Phosphatidylserine decarboxylase (n-C12:0) (EC 4.1.1.65), encoded by 213810.4.peg.75.
- Glycerol 3-phosphate + Myristoyl-ACP (n-C14:0ACP) => 1-tetradecanoyl-sn-glycerol 3-phosphate + acyl carrier protein in the cytosol. glycerol-3-phosphate acyltransferase (C14:0) (EC 2.3.1.15), encoded by 213810.4.peg.1188 and 213810.4.peg.381.
- 1-tetradecanoyl-sn-glycerol 3-phosphate + Myristoyl-ACP (n-C14:0ACP) => acyl carrier protein + 1,2-ditetradecanoyl-sn-glycerol 3-phosphate in the cytosol. 1-tetradecanoyl-sn-glycerol 3-phosphate O-acyltransferase (n-C14:0) (EC 2.3.1.51), encoded by 213810.4.peg.1046 or 213810.4.peg.2099.
- Glycerol 3-phosphate + cis-tetradec-7-enoyl-[acyl-carrier protein] (n-C14:1) => 1-tetradec-7-enoyl-sn-glycerol 3-phosphate + acyl carrier protein in the cytosol. glycerol-3-phosphate acyltransferase (C14:1) (EC 2.3.1.15), encoded by 213810.4.peg.1188 and 213810.4.peg.381.
- 1-tetradec-7-enoyl-sn-glycerol 3-phosphate + cis-tetradec-7-enoyl-[acyl-carrier protein] (n-C14:1) => acyl carrier protein + 1,2-ditetradec-7-enoyl-sn-glycerol 3-phosphate in the cytosol. 1-tetradec-7-enoyl-sn-glycerol 3-phosphate O-acyltransferase (n-C14:1) (EC 2.3.1.51), encoded by 213810.4.peg.1046 or 213810.4.peg.2099.
- CTP + H+ + 1,2-ditetradec-7-enoyl-sn-glycerol 3-phosphate => CDP-1,2-ditetradec-7-enoylglycerol + Diphosphate in the cytosol. CDP-diacylglycerol synthetase (n-C14:1) (EC 2.7.7.41), encoded by 213810.4.peg.1861.
- CDP-1,2-ditetradec-7-enoylglycerol + Glycerol 3-phosphate => CMP + H+ + Phosphatidylglycerophosphate (ditetradec-7-enoyl, n-C14:1) in the cytosol. Phosphatidylglycerol synthase (n-C14:1) (EC 2.7.8.5), encoded by 213810.4.peg.280.
- H2O + Phosphatidylglycerophosphate (ditetradec-7-enoyl, n-C14:1) => Phosphatidylglycerol (ditetradec-7-enoyl, n-C14:1) + phosphate in the cytosol. phosphatidylglycerol phosphate phosphatase (n-C14:1) (EC 3.1.3.27), encoded by 213810.4.peg.1578.
- CDP-1,2-ditetradec-7-enoylglycerol + L-serine => CMP + H+ + phosphatidylserine (ditetradec-7-enoyl, n-C14:1) in the cytosol. Phosphatidylserine syntase (n-C14:1) (EC 2.7.8.8), encoded by 213810.4.peg.76.
- H+ + phosphatidylserine (ditetradec-7-enoyl, n-C14:1) => CO2 + phosphatidylethanolamine (ditetradec-7-enoyl, n-C14:1) in the cytosol. Phosphatidylserine decarboxylase (n-C14:1) (EC 4.1.1.65), encoded by 213810.4.peg.75.
- Glycerol 3-phosphate + Palmitoyl-ACP (n-C16:0ACP) => 1-hexadecanoyl-sn-glycerol 3-phosphate + acyl carrier protein in the cytosol. glycerol-3-phosphate acyltransferase (C16:0) (EC 2.3.1.15), encoded by 213810.4.peg.1188 and 213810.4.peg.381.
- 1-hexadecanoyl-sn-glycerol 3-phosphate + Palmitoyl-ACP (n-C16:0ACP) => acyl carrier protein + 1,2-dihexadecanoyl-sn-glycerol 3-phosphate in the cytosol. 1-hexadecanoyl-sn-glycerol 3-phosphate O-acyltransferase (n-C16:0) (EC 2.3.1.51), encoded by 213810.4.peg.1046 or 213810.4.peg.2099.
- Glycerol 3-phosphate + cis-hexadec-9-enoyl-[acyl-carrier protein] (n-C16:1) => 1-hexadec-9-enoyl-sn-glycerol 3-phosphate + acyl carrier protein in the cytosol. glycerol-3-phosphate acyltransferase (C16:1) (EC 2.3.1.15), encoded by 213810.4.peg.1188 and 213810.4.peg.381.
- 1-hexadec-9-enoyl-sn-glycerol 3-phosphate + cis-hexadec-9-enoyl-[acyl-carrier protein] (n-C16:1) => acyl carrier protein + 1,2-dihexadec-9-enoyl-sn-glycerol 3-phosphate in the cytosol. 1-hexadec-7-enoyl-sn-glycerol 3-phosphate O-acyltransferase (n-C16:1) (EC 2.3.1.51), encoded by 213810.4.peg.1046 or 213810.4.peg.2099.
- CTP + H+ + 1,2-dihexadec-9-enoyl-sn-glycerol 3-phosphate => CDP-1,2-dihexadec-9-enoylglycerol + Diphosphate in the cytosol. CDP-diacylglycerol synthetase (n-C16:1) (EC 2.7.7.41), encoded by 213810.4.peg.1861.
- CDP-1,2-dihexadec-9-enoylglycerol + Glycerol 3-phosphate => CMP + H+ + Phosphatidylglycerophosphate (dihexadec-9-enoyl, n-C16:1) in the cytosol. Phosphatidylglycerol synthase (n-C16:1) (EC 2.7.8.5), encoded by 213810.4.peg.280.
- H2O + Phosphatidylglycerophosphate (dihexadec-9-enoyl, n-C16:1) => Phosphatidylglycerol (dihexadec-9-enoyl, n-C16:1) + phosphate in the cytosol. phosphatidylglycerol phosphate phosphatase (n-C16:1) (EC 3.1.3.27), encoded by 213810.4.peg.1578.
- CDP-1,2-dihexadec-9-enoylglycerol + L-serine => CMP + H+ + phosphatidylserine (dihexadec-9-enoyl, n-C16:1) in the cytosol. Phosphatidylserine syntase (n-C16:1) (EC 2.7.8.8), encoded by 213810.4.peg.76.
- H+ + phosphatidylserine (dihexadec-9-enoyl, n-C16:1) => CO2 + phosphatidylethanolamine (dihexadec-9enoyl, n-C16:1) in the cytosol. Phosphatidylserine decarboxylase (n-C16:1) (EC 4.1.1.65), encoded by 213810.4.peg.75.
- Glycerol 3-phosphate + Octadecanoyl-ACP (n-C18:0ACP) => 1-octadecanoyl-sn-glycerol 3-phosphate + acyl carrier protein in the cytosol. glycerol-3-phosphate acyltransferase (C18:0) (EC 2.3.1.15), encoded by 213810.4.peg.1188 and 213810.4.peg.381.
- 1-octadecanoyl-sn-glycerol 3-phosphate + Octadecanoyl-ACP (n-C18:0ACP) => acyl carrier protein + 1,2-dioctadecanoyl-sn-glycerol 3-phosphate in the cytosol. 1-octadecanoyl-sn-glycerol 3-phosphate O-acyltransferase (n-C18:0) (EC 2.3.1.51), encoded by 213810.4.peg.1046 or 213810.4.peg.2099.
- Glycerol 3-phosphate + cis-octadec-11-enoyl-[acyl-carrier protein] (n-C18:1) => 1-octadec-11-enoyl-sn-glycerol 3-phosphate + acyl carrier protein in the cytosol. glycerol-3-phosphate acyltransferase (C18:1) (EC 2.3.1.15), encoded by 213810.4.peg.1188 and 213810.4.peg.381.
- 1-octadec-11-enoyl-sn-glycerol 3-phosphate + cis-octadec-11-enoyl-[acyl-carrier protein] (n-C18:1) => acyl carrier protein + 1,2-dioctadec-11-enoyl-sn-glycerol 3-phosphate in the cytosol. 1-octadec-7-enoyl-sn-glycerol 3-phosphate O-acyltransferase (n-C18:1) (EC 2.3.1.51), encoded by 213810.4.peg.1046 or 213810.4.peg.2099.
- CTP + H+ + 1,2-dioctadec-11-enoyl-sn-glycerol 3-phosphate => CDP-1,2-dioctadec-11-enoylglycerol + Diphosphate in the cytosol. CDP-diacylglycerol synthetase (n-C18:1) (EC 2.7.7.41), encoded by 213810.4.peg.1861.
- CDP-1,2-dioctadec-11-enoylglycerol + Glycerol 3-phosphate => CMP + H+ + Phosphatidylglycerophosphate (dioctadec-11-enoyl, n-C18:1) in the cytosol. Phosphatidylglycerol synthase (n-C18:1) (EC 2.7.8.5), encoded by 213810.4.peg.280.
- H2O + Phosphatidylglycerophosphate (dioctadec-11-enoyl, n-C18:1) => Phosphatidylglycerol (dioctadec-11-enoyl, n-C18:1) + phosphate in the cytosol. phosphatidylglycerol phosphate phosphatase (n-C18:1) (EC 3.1.3.27), encoded by 213810.4.peg.1578.
- CDP-1,2-dioctadec-11-enoylglycerol + L-serine => CMP + H+ + phosphatidylserine (dioctadec-11-enoyl, n-C18:1) in the cytosol. Phosphatidylserine syntase (n-C18:1) (EC 2.7.8.8), encoded by 213810.4.peg.76.
- H+ + phosphatidylserine (dioctadec-11-enoyl, n-C18:1) => CO2 + phosphatidylethanolamine (dioctadec-11-enoyl, n-C18:1) in the cytosol. Phosphatidylserine decarboxylase (n-C18:1) (EC 4.1.1.65), encoded by 213810.4.peg.75.
- CTP + Glycerol 3-phosphate + H+ => CDPglycerol + Diphosphate in the cytosol. glycerol-3-phosphate cytidylyltransferase (EC 2.7.7.39), encoded by 213810.4.peg.1659.
- Glycerol 3-phosphate + NAD+ <=> Dihydroxyacetone phosphate + H+ + NADH in the cytosol. Glycerol-3-Phosphate Dehydrogenase (NAD) (EC 1.1.1.94), encoded by 213810.4.peg.380.
- Dihydroxyacetone phosphate + H2O => glycerone + phosphate in the cytosol. Alkaline Phosphatase (EC 3.1.3.1), encoded by 213810.4.peg.33 and 213810.4.peg.35.
- Glycerol 3-phosphate + NADP+ => Dihydroxyacetone phosphate + H+ + NADPH in the cytosol. glycerol-3-phosphate dehydrogenase (NADP) (EC 1.1.1.94), encoded by 213810.4.peg.380.

Genes: 213810.4.peg.2080, 213810.4.peg.2251, 213810.4.peg.1046, 213810.4.peg.2099, 213810.4.peg.33, 213810.4.peg.35, 213810.4.peg.1978, 213810.4.peg.1861, 213810.4.peg.1188, 213810.4.peg.381, 213810.4.peg.1659, 213810.4.peg.380, 213810.4.peg.1578, 213810.4.peg.280, 213810.4.peg.75, 213810.4.peg.76